# Protein homeostasis > ubiquitin-proteasome system > ubiquitin-fold protein conjugation > ubiquitin conjugation (ubiquitylation) > ubiquitin-ligase E3 activities > RBR-type E3 ligase activities

Organism: Oryza sativa ssp. japonica
Source: MapMan bin assignment (PLAZA 5.0)

Protein homeostasis > ubiquitin-proteasome system > ubiquitin-fold protein conjugation > ubiquitin conjugation (ubiquitylation) > ubiquitin-ligase E3 activities > RBR-type E3 ligase activities > E3 ubiquitin ligase (RBR-Ariadne) (8):
LOC107276191, LOC112936443, LOC4332164, LOC4333494, LOC4333496, LOC4336253, LOC4346186, LOC4347561

Protein homeostasis > ubiquitin-proteasome system > ubiquitin-fold protein conjugation > ubiquitin conjugation (ubiquitylation) > ubiquitin-ligase E3 activities > RBR-type E3 ligase activities > E3 ubiquitin ligase (ARA54) (2):
- LOC4336837 (uncharacterized LOC4336837)
- Os02g0694700

Protein homeostasis > ubiquitin-proteasome system > ubiquitin-fold protein conjugation > ubiquitin conjugation (ubiquitylation) > ubiquitin-ligase E3 activities > RBR-type E3 ligase activities > E3 ubiquitin ligase (RBR-Helicase) (1):
- Os07g0621500

Protein homeostasis > ubiquitin-proteasome system > ubiquitin-fold protein conjugation > ubiquitin conjugation (ubiquitylation) > ubiquitin-ligase E3 activities > RBR-type E3 ligase activities > plant-specific E3 ubiquitin ligase (RSL/RFA) (9):
- LOC4347078 (E3 ubiquitin-protein ligase RSL1)
- LOC4345732 (E3 ubiquitin-protein ligase RSL1)
- LOC4347079 (uncharacterized LOC4347079)
- LOC107277883 (uncharacterized LOC107277883)
- LOC4347144 (E3 ubiquitin-protein ligase RSL1)
- LOC4347077 (uncharacterized LOC4347077)
- LOC4346618 (E3 ubiquitin-protein ligase RSL1)
- LOC4352863 (ATP-dependent RNA helicase DEAH12, chloroplastic)
- LOC4347076 (E3 ubiquitin-protein ligase itt1)

Identifier: 19.2.2.1.4.4
Parent bin: Protein homeostasis > ubiquitin-proteasome system > ubiquitin-fold protein conjugation > ubiquitin conjugation (ubiquitylation) > ubiquitin-ligase E3 activities
Child terms with annotated genes: Protein homeostasis > ubiquitin-proteasome system > ubiquitin-fold protein conjugation > ubiquitin conjugation (ubiquitylation) > ubiquitin-ligase E3 activities > RBR-type E3 ligase activities > E3 ubiquitin ligase (RBR-Ariadne) (8); Protein homeostasis > ubiquitin-proteasome system > ubiquitin-fold protein conjugation > ubiquitin conjugation (ubiquitylation) > ubiquitin-ligase E3 activities > RBR-type E3 ligase activities > E3 ubiquitin ligase (ARA54) (2); Protein homeostasis > ubiquitin-proteasome system > ubiquitin-fold protein conjugation > ubiquitin conjugation (ubiquitylation) > ubiquitin-ligase E3 activities > RBR-type E3 ligase activities > E3 ubiquitin ligase (RBR-Helicase) (1); Protein homeostasis > ubiquitin-proteasome system > ubiquitin-fold protein conjugation > ubiquitin conjugation (ubiquitylation) > ubiquitin-ligase E3 activities > RBR-type E3 ligase activities > plant-specific E3 ubiquitin ligase (RSL/RFA) (9)
